Organism: Trifolium pratense
Source: MapMan bin assignment (PLAZA 5.0)

Genes assigned to this bin (1):
- TPR.G5271

MapMan bin: Protein biosynthesis > organelle machinery > mitochondrial ribosome > small ribosomal subunit proteome > component mtRPS17
Identifier: 17.7.1.2.15
Parent bin: Protein biosynthesis > organelle machinery > mitochondrial ribosome > small ribosomal subunit proteome
